Protoheme biosynthesis in Rahnella contaminans

Class: Porphyrin-containing compound metabolism. Proteins placed by automatic annotation (unreviewed entries).

Sub-pathway: protoheme from protoporphyrin-IX
Step 1 of 1: protoporphyrin ferrochelatase (EC 4.98.1.1); coproporphyrin ferrochelatase (EC 4.99.1.9). Genes: hemH (GW579_12485, A0A6M2B5M2)
  heme b + 2 H(+) = protoporphyrin IX + Fe(2+) [RHEA:22584]
  Fe-coproporphyrin III + 2 H(+) = coproporphyrin III + Fe(2+) [RHEA:49572]

Not placed at a step:
Other members. Genes: hemY (GW579_22140, A0A6M2B8U9)
